# Histidine metabolism - Phaeobacter porticola
KEGG pathway php00340
Organism: Phaeobacter porticola (Prokaryotes > Bacteria > Alphaproteobacteria > Phaeobacter)
Projected from a reference pathway through KEGG orthologs, so not all of it need apply to this organism.
Class: Metabolism > Amino acid metabolism

[Histidine degradation, histidine => N-formiminoglutamate => glutamate (module M00045, complete in this genome)]
(1) L-Histidine => Urocanate. L-Histidine <=> Urocanate + Ammonia (R01168, EC 4.3.1.3). Catalysed by histidine ammonia-lyase: PhaeoP97_03540.
(2) Urocanate => 4-Imidazolone-5-propanoate. 4-Imidazolone-5-propanoate <=> Urocanate + H2O (R02914, EC 4.2.1.49). Catalysed by urocanate hydratase: hutU (PhaeoP97_03538).
(3) 4-Imidazolone-5-propanoate => N-Formimino-L-glutamate. 4-Imidazolone-5-propanoate + H2O <=> N-Formimino-L-glutamate (R02288, EC 3.5.2.7). Catalysed by imidazolonepropionase: hutI (PhaeoP97_03541).
(4) N-Formimino-L-glutamate => N-Formyl-L-glutamate. N-Formimino-L-glutamate + H2O <=> N-Formyl-L-glutamate + Ammonia (R02286, EC 3.5.3.13). Catalysed by formimidoylglutamate deiminase: PhaeoP97_02196.
(5) N-Formyl-L-glutamate => L-Glutamate. N-Formyl-L-glutamate + H2O <=> Formate + L-Glutamate (R00525, EC 3.5.1.68). Catalysed by N-formylglutamate deformylase: hutG_1 (PhaeoP97_02195), hutG_2 (PhaeoP97_03539).

[Histidine biosynthesis, PRPP => histidine (module M00026, partly present)]
(1) 5-Phospho-alpha-D-ribose 1-diphosphate <=> 1-(5-Phospho-D-ribosyl)-ATP. 1-(5-Phospho-D-ribosyl)-ATP + Diphosphate <=> ATP + 5-Phospho-alpha-D-ribose 1-diphosphate (R01071, EC 2.4.2.17). Catalysed by ATP phosphoribosyltransferase: hisG (PhaeoP97_00519); ATP phosphoribosyltransferase regulatory subunit: PhaeoP97_00518.
(2) 1-(5-Phospho-D-ribosyl)-ATP => Phosphoribosyl-AMP. 1-(5-Phospho-D-ribosyl)-ATP + H2O <=> Phosphoribosyl-AMP + Diphosphate (R04035, EC 3.6.1.31). Catalysed by phosphoribosyl-ATP pyrophosphohydrolase: hisE (PhaeoP97_00888).
(3) Phosphoribosyl-AMP => 5-(5-Phospho-D-ribosylaminoformimino)-1-(5-phosphoribosyl)-imidazole-4-carboxamide. Phosphoribosyl-AMP + H2O <=> 5-(5-Phospho-D-ribosylaminoformimino)-1-(5-phosphoribosyl)-imidazole-4-carboxamide (R04037, EC 3.5.4.19). Catalysed by phosphoribosyl-AMP cyclohydrolase: hisl (PhaeoP97_01438).
(4) 5-(5-Phospho-D-ribosylaminoformimino)-1-(5-phosphoribosyl)-imidazole-4-carboxamide <=> N-(5'-Phospho-D-1'-ribulosylformimino)-5-amino-1-(5''-phospho-D-ribosyl)-4-imidazolecarboxamide (R04640, EC 5.3.1.16). Catalysed by phosphoribosylformimino-5-aminoimidazole carboxamide ribotide isomerase: hisA (PhaeoP97_00893), PhaeoP97_01803.
(5) N-(5'-Phospho-D-1'-ribulosylformimino)-5-amino-1-(5''-phospho-D-ribosyl)-4-imidazolecarboxamide => D-erythro-1-(Imidazol-4-yl)glycerol 3-phosphate. N-(5'-Phospho-D-1'-ribulosylformimino)-5-amino-1-(5''-phospho-D-ribosyl)-4-imidazolecarboxamide + L-Glutamine <=> D-erythro-1-(Imidazol-4-yl)glycerol 3-phosphate + 1-(5'-Phosphoribosyl)-5-amino-4-imidazolecarboxamide + L-Glutamate (R04558, EC 4.3.2.10). Catalysed by imidazole glycerol-phosphate synthase subunit HisF: hisF (PhaeoP97_00889); imidazole glycerol-phosphate synthase subunit HisH: hisH (PhaeoP97_00898).
(6) D-erythro-1-(Imidazol-4-yl)glycerol 3-phosphate => 3-(Imidazol-4-yl)-2-oxopropyl phosphate. D-erythro-1-(Imidazol-4-yl)glycerol 3-phosphate <=> 3-(Imidazol-4-yl)-2-oxopropyl phosphate + H2O (R03457, EC 4.2.1.19). Catalysed by imidazoleglycerol-phosphate dehydratase: hisB (PhaeoP97_00899).
(7) 3-(Imidazol-4-yl)-2-oxopropyl phosphate <=> L-Histidinol phosphate. L-Histidinol phosphate + 2-Oxoglutarate <=> 3-(Imidazol-4-yl)-2-oxopropyl phosphate + L-Glutamate (R03243, EC 2.6.1.9). Catalysed by histidinol-phosphate aminotransferase: PhaeoP97_02265, hisC (PhaeoP97_02394).
(8) L-Histidinol phosphate => L-Histidinol. Reaction R03013. No gene is listed for this step.
(9) L-Histidinol => L-Histidinal. L-Histidinol + NAD+ <=> L-Histidinal + NADH + H+ (R03012, EC 1.1.1.23). Catalysed by histidinol dehydrogenase: hisD4 (PhaeoP97_03116).
(10) L-Histidinal => L-Histidine. L-Histidinal + H2O + NAD+ <=> L-Histidine + NADH + H+ (R01163, EC 1.1.1.23). Catalysed by histidinol dehydrogenase: hisD4.

[Further reactions]
- L-Glutamate + L-Cysteine => gamma-L-Glutamyl-L-cysteine. ATP + L-Glutamate + L-Cysteine <=> ADP + Orthophosphate + gamma-L-Glutamyl-L-cysteine (R00894, EC 6.3.2.2). Catalysed by glutamate---cysteine ligase: PhaeoP97_03061.
- Imidazole-4-acetaldehyde => Imidazole-4-acetate. Imidazole-4-acetaldehyde + NAD+ + H2O <=> Imidazole-4-acetate + NADH + H+ (R04065, EC 1.2.1.3). Catalysed by aldehyde dehydrogenase (NAD+): PhaeoP97_00070, PhaeoP97_01096, PhaeoP97_03188, PhaeoP97_03209, betB (PhaeoP97_03582), PhaeoP97_03711.

[Compounds on the reference map, across all species]
L-Glutamate; 2-Oxoglutarate; L-Aspartate; 5-Phospho-alpha-D-ribose 1-diphosphate; L-Histidine; Carnosine; Histamine; N-Formimino-L-glutamate; Urocanate; L-Histidinol; N-Formyl-L-aspartate; N-Formyl-L-glutamate; L-Histidinol phosphate; N(pi)-Methyl-L-histidine; beta-Alanyl-N(pi)-methyl-L-histidine; 3-(Imidazol-4-yl)-2-oxopropyl phosphate; L-Histidinal; 1-(5-Phospho-D-ribosyl)-ATP; Phosphoribosyl-AMP; Imidazole-4-acetate; Imidazol-5-yl-pyruvate; N-Formimino-L-aspartate; 4-Imidazolone-5-propanoate; 1-(5-Phosphoribosyl)imidazole-4-acetate; D-erythro-1-(Imidazol-4-yl)glycerol 3-phosphate; 1-(5'-Phosphoribosyl)-5-amino-4-imidazolecarboxamide; 5-(5-Phospho-D-ribosylaminoformimino)-1-(5-phosphoribosyl)-imidazole-4-carboxamide; N-(5'-Phospho-D-1'-ribulosylformimino)-5-amino-1-(5''-phospho-D-ribosyl)-4-imidazolecarboxamide; N-Methylhistamine; Imidazole-4-acetaldehyde; (1-Ribosylimidazole)-4-acetate; 4-Imidazolone-5-acetate; 4-(beta-Acetylaminoethyl)imidazole; Hydantoin-5-propionate; Imidazole lactate; Ergothioneine; Thiourocanic acid; 4-Oxoglutaramate; Hercynine; Methylimidazole acetaldehyde; Methylimidazoleacetic acid; N-Carbamyl-L-glutamate; Isoglutamine; Formylisoglutamine; Dihydrourocanate; S-(Hercyn-2-yl)-L-cysteine S-oxide; gamma-L-Glutamyl-S-(hercyn-2-yl)-L-cysteine S-oxide

[Modules complete in this genome]
- Histidine degradation, histidine => N-formiminoglutamate => glutamate (M00045)

[Related pathways]
- Pentose phosphate pathway; Purine metabolism; Alanine, aspartate and glutamate metabolism
